L-lysine degradation via saccharopine pathway in Roseinatronobacter ekhonensis

Class: Amino-acid degradation. Proteins placed by automatic annotation (unreviewed entries).

Sub-pathway: glutaryl-CoA from L-lysine
Step 6 of 6: dihydrolipoyllysine-residue succinyltransferase (EC 2.3.1.61). Genes: sucB (ROE7235_02321, A0A3B0MAY7)
  N(6)-[(R)-dihydrolipoyl]-L-lysyl-[protein] + succinyl-CoA = N(6)-[(R)-S(8)-succinyldihydrolipoyl]-L-lysyl-[protein] + CoA [RHEA:15213]
